Organism: Humulus lupulus
Source: HopCyc enzyme list, placed on PMN pathways by enzyme name (computationally predicted pathway/genome database)

Reaction steps:
1. chorismate + L-glutamine => H+ + anthranilate + L-glutamate + pyruvate (EC 4.1.3.27)
   enzyme: anthranilate synthase, encoded by 000563F.G32, 000300F.G50, 000778F.G43, 004418F.G10, 000300F.G52
2. anthranilate + 5-phospho-α-D-ribose 1-diphosphate => N-(5-phosphoribosyl)-anthranilate + diphosphate (EC 2.4.2.18)
   enzyme: anthranilate phosphoribosyl transferase, encoded by 000930F.G3, 000082F.G51, 005543F.G4, 001571F.G2, 000174F.G58, 000125F.G4, 004662F.G4, 004500F.G4, 001258F.G7, 001553F.G27, 002951F.G2, 001756F.G13, 009562F.G4, 002696F.G5, 001210F.G16, 007939F.G3, 003662F.G6, 000944F.G6, 001334F.G10, 002732F.G12, 000650F.G19, 000956F.G22, 001118F.G24, 002539F.G5, 001523F.G22, 000815F.G9, 001159F.G18, 001904F.G11, 000065F.G13, 001884F.G13, 005480F.G2, 009117F.G6, 005762F.G12, 000036F.G66, 000170F.G37, 003823F.G18, 000011F.G137, 000294F.G32, 002206F.G9, 000294F.G34, 001473F.G17, 000171F.G45, 002496F.G2, 001431F.G17, 002150F.G19, 002863F.G7
3. N-(5-phosphoribosyl)-anthranilate => 1-(2-carboxyphenylamino)-1-deoxy-D-ribulose 5-phosphate (EC 5.3.1.24)
   enzyme: phosphoribosylanthranilate isomerase, encoded by 001450F.G14
4. H+ + 1-(2-carboxyphenylamino)-1-deoxy-D-ribulose 5-phosphate => (1S,2R)-1-C-(indol-3-yl)glycerol 3-phosphate + CO2 + H2O (EC 4.1.1.48)
   enzyme: indole-3-glycerol phosphate synthase, encoded by 000000F.G88
5. (1S,2R)-1-C-(indol-3-yl)glycerol 3-phosphate => indole + D-glyceraldehyde 3-phosphate (EC 4.1.2.8)
   enzyme: indoleglycerol phosphate aldolase, encoded by 001290F.G7, 003821F.G8, 009470F.G1, 003821F.G5, 003555F.G9, 001582F.G19, 000113F.G52, 001505F.G16, 000498F.G4
6. L-serine + indole => L-tryptophan + H2O (EC 4.2.1.122)
   enzyme: tryptophan synthase, encoded by 003821F.G8, 009470F.G1, 003821F.G5, 003555F.G9, 001582F.G19, 000113F.G52, 001505F.G16, 000498F.G4

Genes (62): 000563F.G32, 000300F.G50, 000778F.G43, 004418F.G10, 000300F.G52, 000930F.G3, 000082F.G51, 005543F.G4, 001571F.G2, 000174F.G58, 000125F.G4, 004662F.G4, 004500F.G4, 001258F.G7, 001553F.G27, 002951F.G2, 001756F.G13, 009562F.G4, 002696F.G5, 001210F.G16, 007939F.G3, 003662F.G6, 000944F.G6, 001334F.G10, 002732F.G12, 000650F.G19, 000956F.G22, 001118F.G24, 002539F.G5, 001523F.G22, 000815F.G9, 001159F.G18, 001904F.G11, 000065F.G13, 001884F.G13, 005480F.G2, 009117F.G6, 005762F.G12, 000036F.G66, 000170F.G37, 003823F.G18, 000011F.G137, 000294F.G32, 002206F.G9, 000294F.G34, 001473F.G17, 000171F.G45, 002496F.G2, 001431F.G17, 002150F.G19, 002863F.G7, 001450F.G14, 000000F.G88, 001290F.G7, 003821F.G8, 009470F.G1, 003821F.G5, 003555F.G9, 001582F.G19, 000113F.G52, 001505F.G16, 000498F.G4

The pathway described above is: L-tryptophan biosynthesis

Identifier: TRPSYN-PWY
Pathway class: L-tryptophan Biosynthesis
Linked pathways: L-serine -> L-serine biosynthesis I; L-glutamine -> L-glutamine biosynthesis I; 5-phospho-α-D-ribose 1-diphosphate -> PRPP biosynthesis
Evidence in the reference record: experimental

Summary (from the reference record of this pathway):
Tryptophan is an essential amino acid. It is synthesized by plants and microbes. The tryptophan biosynthesis pathway in plants is essentially the same as it occurs in microbes[PMID 7640526]. The primary role of the pathway in microbes is to supply tryptophan for protein biosynthesis. In contrast, plants also use the pathway to provide precursors for the synthesis of plant hormone auxin and plant secondary metabolites including glucosinolates and alkaloids. Like its counterpart in microbes, the plant enzyme, anthranilate synthase, catalyzing the first step of the pathway is feed-back regulated by the end product tryptophan[PMID 7972519]. Interestingly, naturally occurring feedback-insensitive anthranilate synthase has been reported in a few plants[PMID 9625706, 16989878]. Expression of the Arabidopsis anthranilate synthase genes is induced by wounding and pathogen infection[PMID 8400875]. The pathway occurs in the chloroplast[PMID 7890741].
